KDO(2)-lipid A biosynthesis in Bartonella henselae str. Houston-1

Class: Glycolipid biosynthesis. Proteins placed by automatic annotation (unreviewed entries).

Other members. Genes: acpP2 (BH07460, A0A0R4J9E9)
